Pathway: Hormone signaling - Lethenteron reissneri (Far Eastern brook lamprey)
KEGG pathway lrj04081
Organism: Lethenteron reissneri (Far Eastern brook lamprey) (Eukaryotes > Animals > other Vertebrates > Jawless fishes)
Genes are placed on KEGG's reference pathway by orthology. The organism may not use every step.
Class: Environmental Information Processing > Signaling molecules and interaction

## Interactions and regulation (reference wiring, genes placed by orthology)
- TRHR/133340499 [TRHR] activates GNB5 group (GNB5, GNG7, 133343666 [GNAQ], 133346797 [GNAQ], 133346803 [GNAQ], 133354260 [GNAQ], 133354301 [GNAQ], 133360576 [GNAQ], 133351120 [GNB1], 133352413 [GNB1], 133348594 [GNB2], 133347324 [GNG2], 133361793 [GNG2], 133350396 [GNG10], 133359086 [GNG10], 133359087 [GNG10], 133340679 [GNG13], 133340680 [GNG13], 133346607 [GNG13], 133353571 [GNG13], 133345779 [GNGT2], 133357493 [GNGT2]).
- GNB5 group activates PLCB1 group (PLCB1, 133341500 [PLCB], 133342426 [PLCB], 133342427 [PLCB], 133352739 [PLCB], 133356255 [PLCB]).
- Urodilatin activates 133339701 [NPR1] group (133339701 [NPR1], 133339705 [NPR1], 133343711 [NPR1], 133346447 [NPR1], 133355005 [NPR1], 133355253 [NPR1]).
- 133339701 [NPR1] group activates 3',5'-Cyclic GMP.
- 3',5'-Cyclic GMP activates 133359400 [PRKG1] group (133359400 [PRKG1], 133359698 [PRKG1], 133350692 [PRKG2], 133352864 [PRKG2]).
- 133345408 [GNRH] activates GNRHR/133346575 [GNRHR]/133354229 [GNRHR].
- GNRHR/133346575 [GNRHR]/133354229 [GNRHR] activates GNB5 group and GNAS group (GNAS, GNB5, GNG7, 133351120 [GNB1], 133352413 [GNB1], 133348594 [GNB2], 133347324 [GNG2], 133361793 [GNG2], 133350396 [GNG10], 133359086 [GNG10], 133359087 [GNG10], 133340679 [GNG13], 133340680 [GNG13], 133346607 [GNG13], 133353571 [GNG13], 133345779 [GNGT2], 133357493 [GNGT2]).
- GNAS group activates ADCY2 group (ADCY2, ADCY3, ADCY8, ADCY9, 133344717 [ADCY1], 133345152 [ADCY1], 133340218 [ADCY2], 133353274 [ADCY3], 133349742 [ADCY5]).
- ADCY2 group activates 3',5'-Cyclic AMP.
- 3',5'-Cyclic AMP activates 133350602 [PKA]/133350622 [PKA]/133359043 [PKA].
- 133347610 [CRH]/133349301 [CRH] activates 133345300 [CRHR2]/133346182 [CRHR2]/133355939 [CRHR2].
- 133345300 [CRHR2]/133346182 [CRHR2]/133355939 [CRHR2] activates GNB5 group, GNAO1 group (GNAO1, GNB5, GNG7, 133349449 [GNAI], 133351727 [GNAI], 133355645 [GNAI], 133356788 [GNAI], 133351120 [GNB1], 133352413 [GNB1], 133348594 [GNB2], 133347324 [GNG2], 133361793 [GNG2], 133350396 [GNG10], 133359086 [GNG10], 133359087 [GNG10], 133340679 [GNG13], 133340680 [GNG13], 133346607 [GNG13], 133353571 [GNG13], 133345779 [GNGT2], 133357493 [GNGT2]) and GNAS group.
- GNAO1 group inhibits ADCY2 group.
- 133341263 [SSTR4] group (133341263 [SSTR4], 133342186 [SSTR4], 133346931 [SSTR4], 133352580 [SSTR4], 133360382 [SSTR4], 133340614 [SSTR5], 133353658 [SSTR5]) activates GNAO1 group.
- 133352388 [NPPC] activates 133350435 [NPR2].
- 133350435 [NPR2] activates 3',5'-Cyclic GMP.
- L-Noradrenaline/L-Adrenaline activates 133343478 [ADRA1D]/133345558 [ADRA1D], 133343423 [ADRA2C]/133345500 [ADRA2C] and 133345526 [ADRB1]/133351809 [ADRB1]/133341649 [ADRB2].
- 133345526 [ADRB1]/133351809 [ADRB1]/133341649 [ADRB2] activates GNAS group and GNAO1 group.
- 133343423 [ADRA2C]/133345500 [ADRA2C] activates GNAO1 group.
- 133343478 [ADRA1D]/133345558 [ADRA1D] activates GNB5 group.
- 133344480 [PRH] activates PRLHR group (PRLHR, 133345473 [PRLHR], 133352732 [PRLHR], 133356317 [PRLHR], 133356318 [PRLHR]).
- PRLHR group activates GNB5 group and GNAO1 group.
- 133347850 [HAMP] inhibits SLC40A1/133357571 [SLC40A1].
- Dopamine activates 133343213 [DRD5], DRD2/133350156 [DRD4]/133351421 [DRD4] and DRD2.
- DRD2/133350156 [DRD4]/133351421 [DRD4] activates GNAO1 group.
- 133343213 [DRD5] activates GNAS group.
- 133353827 [AGTR1]/133360096 [AGTR1] activates GNB5 group.
- GNAO1 group activates 133348491 [NOS1]/133348734 [NOS1]/133348736 [NOS1].
- OXT activates 133342495 [AVPR1A]/133356509 [AVPR1A]/133349526 [AVPR1B] and 133342560 [AVPR2]/133349519 [AVPR2]/133349595 [AVPR2].
- 133342560 [AVPR2]/133349519 [AVPR2]/133349595 [AVPR2] activates GNB5 group.
- 133342495 [AVPR1A]/133356509 [AVPR1A]/133349526 [AVPR1B] activates GNAS group.
- 133347813 [MCHR1]/133353444 [MCHR1]/133345705 [MCHR2] activates GNB5 group and GNAO1 group.
- 133347390 [INS] activates 133354143 [INSR]/133355163 [INSR].
- 133354143 [INSR]/133355163 [INSR] activates 133353767 [IRS1]/133357147 [IRS2].
- 133353767 [IRS1]/133357147 [IRS2] activates PIK3CD/133352049 [PIK3R1_2_3].
- GCG/133345040 [GCG]/133357093 [GCG] activates 133340595 [GCGR]/133353500 [GCGR].
- 133340595 [GCGR]/133353500 [GCGR] activates GNAS group and GNB5 group.
- 133346605 [IGF1R] activates 133353767 [IRS1]/133357147 [IRS2].
- 133344051 [PENK]/133349219 [PENK]/133352962 [PENK] activates 133349260 [OPRD1] group (133349260 [OPRD1], 133344033 [OPRM1], 133344200 [OPRM1], 133347680 [OPRM1], 133352938 [OPRM1]).
- 133349260 [OPRD1] group activates GNB5 group and GNAO1 group.
- beta-Endorphin activates 133349260 [OPRD1] group.
- 133342374 [TSHR]/133352749 [TSHR] activates GNAS group and GNB5 group.
- 133339208 [GHR] activates 133350099 [JAK2].
- 133349602 [GHRL] activates 133353809 [GHSR]/133357206 [GHSR]/133357411 [GHSR].
- 133353809 [GHSR]/133357206 [GHSR]/133357411 [GHSR] activates GNAS group and GNB5 group.
- 133349784 [CALCR] group (133349784 [CALCR], 133357508 [CALCR], 133344646 [RAMP1], 133345890 [RAMP1], 133357137 [RAMP1]) activates GNAS group.
- alpha-Melanotropin/beta-Melanotropin/gamma-Melanotropin activates 133340336 [MC4R].
- 133340336 [MC4R] activates GNAS group, GNAO1 group and GNB5 group.
- Corticotropin activates 133340336 [MC4R].
- 3',5'-Cyclic AMP activates RAPGEF4.
- 133344992 [CCK]/133344993 [CCK] activates CCKAR.
- CCKAR activates GNB5 group and GNG7 group (GNB5, GNG7, 133346399 [GNA13], 133353421 [GNA13], 133353633 [GNA13], 133351120 [GNB1], 133352413 [GNB1], 133348594 [GNB2], 133347324 [GNG2], 133361793 [GNG2], 133350396 [GNG10], 133359086 [GNG10], 133359087 [GNG10], 133340679 [GNG13], 133340680 [GNG13], 133346607 [GNG13], 133353571 [GNG13], 133345779 [GNGT2], 133357493 [GNGT2]).
- GNG7 group activates 133342555 [RHOA] group (133342555 [RHOA], 133349452 [RHOA], 133349453 [RHOA], 133349458 [RHOA], 133351707 [RHOA], 133355487 [RHOA], 133356580 [RHOA], 133356581 [RHOA]).
- 133340989 [GUCY2C]/133347587 [GUCY2C] activates 3',5'-Cyclic GMP.
- 133350099 [JAK2] activates 133345387 [STAT3].
- Triiodothyronine activates 133344835 [THRA] group (133344835 [THRA], 133356514 [THRA], 133345871 [THRB], 133349788 [THRB]).
- 133344048 [VIP]/133349142 [VIP]/133353263 [VIP] activates 133345249 [VIPR1]/133349851 [VIPR1].
- 133345249 [VIPR1]/133349851 [VIPR1] activates GNAS group, GNAO1 group and GNB5 group.
- Glucagon-like peptide 1 activates 133339893 [GLP1R] group (133339893 [GLP1R], 133342171 [GLP1R], 133353523 [GLP1R], 133353888 [GLP1R]).
- 133339893 [GLP1R] group activates GNAS group and GNB5 group.
- 133343850 [CALC]/133351406 [CALC]/133360400 [CALC] activates 133349784 [CALCR]/133357508 [CALCR].
- 133349784 [CALCR]/133357508 [CALCR] activates GNAS group, GNAO1 group and GNB5 group.
- Triiodothyronine activates 133345976 [ITGB3].
- 133345976 [ITGB3] activates PLCB1 group.
- Thyroxine activates 133345976 [ITGB3].
- Calcitonin gene-related peptide 1/Calcitonin gene-related peptide 2 activates 133349784 [CALCR]/133357508 [CALCR].
- Estradiol-17beta activates 133342284 [ESR1]/133341419 [ESR2] and GPER1.
- GPER1 activates GNAS group.
- 133349624 [PTH1R]/133358187 [PTH1R]/133358719 [PTH1R] activates GNB5 group and GNAS group.
- 133354440 [ADIPOQ] activates 133342639 [ADIPOR]/133356822 [ADIPOR].
- 133342639 [ADIPOR]/133356822 [ADIPOR] activates APPL1.
- APPL1 activates STK11.

## Genes
- PIK3CD (133351084): phosphatidylinositol 4,5-bisphosphate 3-kinase catalytic subunit delta isoform isoform X1 [K00922; EC 2.7.1.153]
- 133352049: phosphoinositide-3-kinase regulatory subunit alpha/beta/delta [K02649]
- 133343478: alpha-1A adrenergic receptor-like isoform X1 [K04137]
- 133345558: alpha-1A adrenergic receptor-like [K04137]
- 133343423: alpha-2C adrenergic receptor-like [K04140]
- 133345500: alpha-2C adrenergic receptor-like [K04140]
- 133345526: beta-2 adrenergic receptor-like [K04141]
- 133351809: beta-1 adrenergic receptor-like [K04141]
- 133341649: trace amine-associated receptor 13c-like [K04142]
- DRD2 (133342056): D(2) dopamine receptor isoform X1 [K04145]
- 133350156: D(4) dopamine receptor-like isoform X1 [K04147]
- 133351421: D(4) dopamine receptor-like [K04147]
- 133353827: LOW QUALITY PROTEIN: type-1 angiotensin II receptor A-like [K04166]
- 133360096: type-1 angiotensin II receptor A-like [K04166]
- CCKAR (133356730): cholecystokinin receptor type A isoform X1 [K04194]
- 133340336: melanocortin receptor 5-like [K04202]
- 133349260: delta-type opioid receptor-like [K04213]
- 133344033: neuropeptides B/W receptor type 1-like [K04215]
- 133344200: delta-type opioid receptor-like isoform X1 [K04215]
- 133347680: delta-type opioid receptor-like isoform X1 [K04215]
- 133352938: delta-type opioid receptor-like [K04215]
- 133341263: somatostatin receptor type 1-like [K04220]
- 133342186: somatostatin receptor type 1-like [K04220]
- 133346931: somatostatin receptor type 1-like [K04220]
- 133352580: somatostatin receptor type 1-like [K04220]
- 133360382: somatostatin receptor type 1-like [K04220]
- 133340614: somatostatin receptor type 5-like [K04221]
- 133353658: somatostatin receptor type 5-like [K04221]
- 133342495: isotocin receptor-like [K04226]
- 133356509: oxytocin receptor-like [K04226]
- 133349526: oxytocin receptor-like [K04227]
- 133342560: vasopressin V2 receptor-like [K04228]
- 133349519: vasopressin V2 receptor-like isoform X1 [K04228]
- 133349595: vasopressin V2 receptor-like [K04228]
- GPER1 (133353593): G-protein coupled estrogen receptor 1 [K04246]
- 133342374: thyrotropin receptor-like isoform X1 [K04249]
- 133352749: lutropin-choriogonadotropic hormone receptor-like [K04249]
- 133346575: gonadotropin-releasing hormone II receptor-like [K04280]
- 133354229: gonadotropin-releasing hormone receptor-like [K04280]
- GNRHR (133355139): gonadotropin-releasing hormone receptor [K04280]
- 133340499: thyrotropin-releasing hormone receptor-like [K04282]
- TRHR (133354873): thyrotropin-releasing hormone receptor [K04282]
- 133353809: growth hormone secretagogue receptor type 1-like [K04284]
- 133357206: growth hormone secretagogue receptor type 1-like [K04284]
- 133357411: growth hormone secretagogue receptor type 1-like [K04284]
- PRLHR (133343214): prolactin-releasing peptide receptor [K04314]
- 133345473: prolactin-releasing peptide receptor-like isoform X1 [K04314]
- 133352732: prolactin-releasing peptide receptor-like [K04314]
- 133356317: prolactin-releasing peptide receptor-like [K04314]
- 133356318: prolactin-releasing peptide receptor-like [K04314]
- 133347813: melanin-concentrating hormone receptor 1-like [K04320]
- 133353444: LOW QUALITY PROTEIN: melanin-concentrating hormone receptor 1-like [K04320]
- 133350602: cAMP-dependent protein kinase catalytic subunit alpha isoform X1 [K04345; EC 2.7.11.11]
- 133350622: cAMP-dependent protein kinase catalytic subunit alpha-like [K04345; EC 2.7.11.11]
- 133359043: cAMP-dependent protein kinase catalytic subunit alpha-like isoform X1 [K04345; EC 2.7.11.11]
- RAPGEF4 (133346121): Rap guanine nucleotide exchange factor 4 [K04351]
- 133350099: tyrosine-protein kinase JAK2-like [K04447; EC 2.7.10.2]
- 133342555: transforming protein RhoA-like [K04513]
- 133349452: rho-related GTP-binding protein RhoA-D-like isoform X1 [K04513]
- 133349453: rho-related GTP-binding protein RhoA-C-like isoform X1 [K04513]
- 133349458: rho-related GTP-binding protein RhoA-C-like [K04513]
- 133351707: rho-related GTP-binding protein RhoA-D [K04513]
- 133355487: rho-related GTP-binding protein RhoA-D-like [K04513]
- 133356580: transforming protein RhoA-like [K04513]
- 133356581: transforming protein RhoA-like [K04513]
- 133347390: insulin [K04526]
- 133354143: LOW QUALITY PROTEIN: insulin-like growth factor 1 receptor [K04527; EC 2.7.10.1]
- 133355163: insulin-like growth factor 1 receptor [K04527; EC 2.7.10.1]
- GNAO1 (133340487): guanine nucleotide-binding protein G(o) subunit alpha isoform X1 [K04534]
- 133351120: guanine nucleotide-binding protein G(I)\/G(S)\/G(T) subunit beta-1 isoform X1 [K04536]
- 133352413: guanine nucleotide-binding protein G(I)\/G(S)\/G(T) subunit beta-1-like isoform X1 [K04536]
- 133348594: guanine nucleotide-binding protein G(I)\/G(S)\/G(T) subunit beta-1-like isoform X1 [K04537]
- GNB5 (133359082): guanine nucleotide-binding protein subunit beta-5 [K04539]
- GNG7 (133352005): guanine nucleotide-binding protein G(I)\/G(S)\/G(O) subunit gamma-7 [K04543]
- 133350396: guanine nucleotide-binding protein G(I)\/G(S)\/G(O) subunit gamma-10-like [K04545]
- 133359086: guanine nucleotide-binding protein G(I)\/G(S)\/G(O) subunit gamma-10-like [K04545]
- 133359087: guanine nucleotide-binding protein G(I)\/G(S)\/G(O) subunit gamma-10-like [K04545]
- 133340679: guanine nucleotide-binding protein G(I)\/G(S)\/G(O) subunit gamma-13-like [K04547]
- 133340680: guanine nucleotide-binding protein G(I)\/G(S)\/G(O) subunit gamma-13-like [K04547]
- 133346607: guanine nucleotide-binding protein G(I)\/G(S)\/G(O) subunit gamma-13-like [K04547]
- 133353571: guanine nucleotide-binding protein G(I)\/G(S)\/G(O) subunit gamma-13-like [K04547]
- 133345779: guanine nucleotide-binding protein G(I)\/G(S)\/G(O) subunit gamma-T2-like [K04549]
- 133357493: guanine nucleotide-binding protein G(I)\/G(S)\/G(O) subunit gamma-11-like [K04549]
- 133349784: calcitonin gene-related peptide type 1 receptor-like [K04576]
- 133357508: calcitonin gene-related peptide type 1 receptor-like [K04576]
- 133345300: corticotropin-releasing factor receptor 1-like isoform X1 [K04579]
- 133346182: corticotropin-releasing factor receptor 2-like isoform X1 [K04579]
- 133355939: corticotropin-releasing factor receptor 2-like isoform X1 [K04579]
- 133339893: glucagon-like peptide 1 receptor [K04581]
- 133342171: glucagon-like peptide 1 receptor [K04581]
- 133353523: glucagon-like peptide 1 receptor [K04581]
- 133353888: glucagon-like peptide 1 receptor [K04581]
- 133340595: glucagon receptor-like isoform X1 [K04583]
- 133353500: glucagon receptor-like isoform X1 [K04583]
- 133349624: parathyroid hormone/parathyroid hormone-related peptide receptor-like [K04585]
- 133358187: parathyroid hormone/parathyroid hormone-related peptide receptor-like isoform X1 [K04585]
- 133358719: parathyroid hormone/parathyroid hormone-related peptide receptor-like [K04585]
- 133345249: vasoactive intestinal polypeptide receptor 1-like isoform X1 [K04589]
- 133349851: LOW QUALITY PROTEIN: vasoactive intestinal polypeptide receptor-like [K04589]
- 133349449: guanine nucleotide-binding protein G(i) subunit alpha-1-like [K04630]
- 133351727: guanine nucleotide-binding protein G(i) subunit alpha-1 [K04630]
- 133355645: guanine nucleotide-binding protein G(i) subunit alpha-1 [K04630]
- 133356788: guanine nucleotide-binding protein G(i) subunit alpha-2-like [K04630]
- GNAS (133340427): guanine nucleotide-binding protein G(s) subunit alpha isoform X1 [K04632]
- 133343666: guanine nucleotide-binding protein subunit alpha-11-like [K04634]
- 133346797: guanine nucleotide-binding protein G(q) subunit alpha [K04634]
- 133346803: guanine nucleotide-binding protein G(q) subunit alpha [K04634]
- 133354260: guanine nucleotide-binding protein G(q) subunit alpha-like [K04634]
- 133354301: guanine nucleotide-binding protein G(q) subunit alpha-like [K04634]
- 133360576: guanine nucleotide-binding protein G(q) subunit alpha-like [K04634]
- 133346399: guanine nucleotide-binding protein subunit alpha-13-like [K04639]
- 133353421: guanine nucleotide-binding protein subunit alpha-13-like [K04639]
- 133353633: guanine nucleotide-binding protein subunit alpha-13-like [K04639]
- 133345275: activin receptor type-1-like [K04675; EC 2.7.11.30]
- 133346232: activin receptor type-1-like [K04675; EC 2.7.11.30]
- SMAD1 (133342880): mothers against decapentaplegic homolog 1 [K04676]
- 133345387: signal transducer and activator of transcription 3 [K04692]
- 133345705: melanin-concentrating hormone receptor 1-like [K05054]
- 133339208: prolactin receptor-like [K05080]
- 133346605: insulin-like growth factor 1 receptor [K05087; EC 2.7.10.1]
- 133344992: cholecystokinin-like [K05226]
- 133344993: cholecystokinin-like [K05226]
- 133347401: pro-opiomelanocortin-like [K05228]
- 133352999: LOW QUALITY PROTEIN: pro-opiomelanocortin-like [K05228]
- 133353223: pro-opiomelanocortin-like [K05228]
- OXT (133343460): oxytocin-neurophysin 1 [K05242]
- 133360316: follitropin subunit beta-like [K05250]
- 133345408: progonadoliberin-2-like isoform X1 [K05252]
- 133349602: appetite-regulating hormone-like [K05254]
- 133347610: corticoliberin-like [K05256]
- 133349301: corticoliberin-like [K05256]
- GCG (133344498): pro-glucagon [K05259]
- 133345040: glucagon-2-like [K05259]
- 133357093: glucagon-1-like [K05259]
- 133344048: glucagon family neuropeptides-like [K05264]
- 133349142: VIP peptides-like isoform X1 [K05264]
- 133353263: VIP peptides-like isoform X1 [K05264]
- 133344480: prolactin-releasing peptide-like [K05269]
- 133347859: somatotropin-like isoform X1 [K05439]
- 133344835: thyroid hormone receptor beta-like [K05547]
- 133356514: thyroid hormone receptor beta-like isoform X1 [K05547]
- 133343213: D(1) dopamine receptor-like [K05840]
- 133341500: 1-phosphatidylinositol 4,5-bisphosphate phosphodiesterase beta-4-like isoform X1 [K05858; EC 3.1.4.11]
- 133342426: 1-phosphatidylinositol 4,5-bisphosphate phosphodiesterase beta-1-like isoform X1 [K05858; EC 3.1.4.11]
- 133342427: 1-phosphatidylinositol 4,5-bisphosphate phosphodiesterase beta-1-like isoform X1 [K05858; EC 3.1.4.11]
- PLCB1 (133347146): 1-phosphatidylinositol 4,5-bisphosphate phosphodiesterase beta-1 isoform X1 [K05858; EC 3.1.4.11]
- 133352739: 1-phosphatidylinositol 4,5-bisphosphate phosphodiesterase beta-1-like isoform X1 [K05858; EC 3.1.4.11]
- 133356255: 1-phosphatidylinositol 4,5-bisphosphate phosphodiesterase beta-4-like isoform X1 [K05858; EC 3.1.4.11]
- 133345976: integrin beta-3-like [K06493]
- 133357147: insulin receptor substrate 2 [K07187]
- 133354440: complement C1q and tumor necrosis factor-related protein 9-like [K07296]
- 133342639: adiponectin receptor protein 1-like [K07297]
- 133356822: adiponectin receptor protein 1-like isoform X1 [K07297]
- STK11 (133348928): serine/threonine-protein kinase STK11 isoform X1 [K07298; EC 2.7.11.1]
- 133359400: cGMP-dependent protein kinase 1-like isoform X1 [K07376; EC 2.7.11.12]
- 133359698: cGMP-dependent protein kinase 1-like isoform X1 [K07376; EC 2.7.11.12]
- 133347324: guanine nucleotide-binding protein G(I)\/G(S)\/G(O) subunit gamma-2 [K07826]
- 133361793: guanine nucleotide-binding protein G(I)\/G(S)\/G(O) subunit gamma-2-like [K07826]
- 133344717: adenylate cyclase type 1-like isoform X1 [K08041; EC 4.6.1.1]
- 133345152: adenylate cyclase type 1-like isoform X1 [K08041; EC 4.6.1.1]
- 133340218: adenylate cyclase type 2-like [K08042; EC 4.6.1.1]
- ADCY2 (133350806): adenylate cyclase type 2 isoform X1 [K08042; EC 4.6.1.1]
- ADCY3 (133344528): adenylate cyclase type 3 isoform X1 [K08043; EC 4.6.1.1]
- 133353274: LOW QUALITY PROTEIN: adenylate cyclase type 3-like [K08043; EC 4.6.1.1]
- 133349742: LOW QUALITY PROTEIN: adenylate cyclase type 5-like [K08045; EC 4.6.1.1]
- ADCY8 (133349154): adenylate cyclase type 8 [K08048; EC 4.6.1.1]
- ADCY9 (133340728): LOW QUALITY PROTEIN: adenylate cyclase type 9 [K08049; EC 4.6.1.1]
- 133354327: MFS transporter, MCT family, solute carrier family 16 (monocarboxylic acid transporters), member 10 [K08187]
- 133345871: thyroid hormone receptor beta-A-like [K08362]
- 133349788: thyroid hormone receptor beta-A-like [K08362]
- 133344646: receptor activity-modifying protein 1-like [K08447]
- 133345890: receptor activity-modifying protein 1-like [K08447]
- 133357137: receptor activity-modifying protein 1-like [K08447]
- 133342284: estrogen receptor alpha [K08550]
- 133341419: estrogen receptor-like isoform X1 [K08551]
- APPL1 (133342681): DCC-interacting protein 13 alpha [K08733]
- 133340989: guanylyl cyclase C-like isoform X1 [K12320; EC 4.6.1.2]
- 133347587: LOW QUALITY PROTEIN: guanylyl cyclase C-like [K12320; EC 4.6.1.2]
- 133339701: atrial natriuretic peptide receptor 1-like [K12323; EC 4.6.1.2]
- 133339705: LOW QUALITY PROTEIN: atrial natriuretic peptide receptor 1-like [K12323; EC 4.6.1.2]
- 133343711: LOW QUALITY PROTEIN: atrial natriuretic peptide receptor 1-like [K12323; EC 4.6.1.2]
- 133346447: atrial natriuretic peptide receptor 1-like isoform X1 [K12323; EC 4.6.1.2]
- 133355005: LOW QUALITY PROTEIN: atrial natriuretic peptide receptor 1-like [K12323; EC 4.6.1.2]
- 133355253: atrial natriuretic peptide receptor 1-like [K12323; EC 4.6.1.2]
- 133350435: atrial natriuretic peptide receptor 2-like isoform X1 [K12324; EC 4.6.1.2]
- 133343850: calcitonin gene-related peptide 2-like isoform X1 [K12332]
- 133351406: calcitonin-1-like [K12332]
- 133360400: calcitonin gene-related peptide 2-like [K12332]
- 133352388: natriuretic peptide C [K12336]
- 133348491: nitric oxide synthase 1-like isoform X1 [K13240; EC 1.14.13.39]
- 133348734: nitric oxide synthase 1-like isoform X1 [K13240; EC 1.14.13.39]
- 133348736: nitric oxide synthase 1-like isoform X1 [K13240; EC 1.14.13.39]
- 133350745: bone morphogenetic protein receptor type-1B-like isoform X1 [K13578; EC 2.7.11.30]
- 133350761: bone morphogenetic protein receptor type-1B-like [K13578; EC 2.7.11.30]
- BMPR1B (133354355): bone morphogenetic protein receptor type-1B [K13578; EC 2.7.11.30]
- SLC40A1 (133344675): solute carrier family 40 (iron-regulated transporter), member 1 [K14685]
- 133357571: solute carrier family 40 (iron-regulated transporter), member 1 [K14685]
- 133351441: ferroxidase HEPHL1-like [K14735; EC 1.16.3.1]
- 133357195: hephaestin-like [K14735; EC 1.16.3.1]
- 133357398: hephaestin-like [K14735; EC 1.16.3.1]
- 133353767: insulin receptor substrate 1 [K16172]
- 133352535: type II iodothyronine deiodinase-like [K17904; EC 1.21.99.4]
- 133360916: type II iodothyronine deiodinase-like [K17904; EC 1.21.99.4]
- 133344051: proenkephalin-B-like [K18832]
- 133349219: proenkephalin-A-like [K18832]
- 133352962: proenkephalin-A-like [K18832]
- 133350692: cGMP-dependent protein kinase 2-like [K19477; EC 2.7.11.12]
- 133352864: cGMP-dependent protein kinase 1-like [K19477; EC 2.7.11.12]
- 133347850: hepcidin [K23106]
